Fatty acid synthesis in Amycolatopsis japonica MG417 CF17
Subsystem of EMBL GEMs Amycolatopsis japonica MG417 CF17, a genome-scale metabolic model of Amycolatopsis japonica MG417 CF17. It holds 3 reactions and 2 genes.
The model file names no subsystems; reactions are grouped by the subsystem or pathway that their identifiers have in BiGG, VMH, KEGG or MetaCyc, so a group may be only a fragment of its pathway.

1. B-ketoacyl synthetase (octadecanoate) (KAS13), EC 2.3.1.41
   Acetyl-CoA + 23 H+ + 8 Malonyl-CoA + 16 NADPH => 8 CO2 + 9 CoA + 7 H2O + 16 NADP+ + Octadecanoate (n-C18:0)  (cytosol)
   Genes: AJAP_RS32550 [WP_038518654_1] and AJAP_RS01470 [WP_051972302_1]

2. B-ketoacyl synthetase (n-C18:1) (KAS17)
   Acetyl-CoA + 22 H+ + 8 Malonyl-CoA + 15 NADPH => 8 CO2 + 9 CoA + 7 H2O + 15 NADP+ + Octadecenoate (n-C18:1)  (cytosol)
   Genes: AJAP_RS32550 [WP_038518654_1] and AJAP_RS01470 [WP_051972302_1]

3. B-ketoacyl synthetase (n-C16:1) (KAS7)
   Acetyl-CoA + 19 H+ + 7 Malonyl-CoA + 13 NADPH => 7 CO2 + 8 CoA + 6 H2O + Hexadecenoate (n-C16:1) + 13 NADP+  (cytosol)
   Genes: AJAP_RS32550 [WP_038518654_1] and AJAP_RS01470 [WP_051972302_1]

Genes: AJAP_RS32550, AJAP_RS01470